Urea degradation in Cribrihabitans marinus

Class: Nitrogen metabolism. Proteins placed by automatic annotation (unreviewed entries).

Sub-pathway: CO(2) and NH(3) from urea (urease route)
Step 1 of 1: urease (EC 3.5.1.5). Genes: ureC (SAMN05444007_11042, A0A1H7D7A7), ureA (SAMN05444007_11040, A0A1H7D8F6), ureB (SAMN05444007_11041, A0A1H7DHA7)
  urea + 2 H2O + H(+) = hydrogencarbonate + 2 NH4(+) [RHEA:20557]
